# Sulfur metabolism - Shewanella sediminis
KEGG pathway sse00920
Organism: Shewanella sediminis (Prokaryotes > Bacteria > other Gammaproteobacteria > Shewanella)
The steps and any description are KEGG's general ones. This genome's genes are matched to them by orthology.
Class: Metabolism > Energy metabolism

Sulfur is an essential element for life and the metabolism of organic sulfur compounds plays an important role in the global sulfur cycle. Sulfur occurs in various oxidation states ranging from +6 in sulfate to -2 in sulfide (H2S). Sulfate reduction can occur in both an energy consuming assimilatory pathway and an energy producing dissimilatory pathway. The assimilatory pathway, which is found in a wide range of organisms, produces reduced sulfur compounds for the biosynthesis of S-containing amino acids and does not lead to direct excretion of sulfide. In the dissimilatory pathway, which is restricted to obligatory anaerobic bacterial and archaeal lineages, sulfate (or sulfur) is the terminal electron acceptor of the respiratory chain producing large quantities of inorganic sulfide. Both pathways start from the activation of sulfate by reaction with ATP to form adenylyl sulfate (APS). In the assimilatory pathway APS is converted to 3'-phosphoadenylyl sulfate (PAPS) and then reduced to sulfite, and sulfite is further reduced to sulfide by the assimilatory sulfite reductase. In the dissimilatory pathway APS is directly reduced to sulfite, and sulfite is further reduced to sulfide by the dissimilatory sulfite reductase. The capacity for oxidation of sulfur is quite widespread among bacteria and archaea, comprising phototrophs and chemolithoautotrophs. The SOX (sulfur-oxidation) system is a well-known sulfur oxidation pathway and is found in both photosynthetic and non-photosynthetic sulfur-oxidizing bacteria. Green sulfur bacteria and purple sulfur bacteria carry out anoxygenic photosynthesis with reduced sulfur compounds such as sulfide and elemental sulfur, as well as thiosulfate (in some species with the SOX system), as the electron donor for photoautotrophic growth. In some chemolithoautotrophic sulfur oxidizers (such as Thiobacillus denitrificans), it has been suggested that dissimilatory sulfur reduction enzymes operate in the reverse direction, forming a sulfur oxidation pathway from sulfite to APS and then to sulfate.

Assimilatory sulfate reduction, sulfate => H2S (module M00176, complete in this genome)
1) Sulfate <=> Adenylyl sulfate. ATP + Sulfate <=> Diphosphate + Adenylyl sulfate (R00529, EC 2.7.7.4). Catalysed by sulfate adenylyltransferase subunit 1: Ssed_2960, Ssed_2987; sulfate adenylyltransferase subunit 2: Ssed_2961, Ssed_2988.
2) Adenylyl sulfate => 3'-Phosphoadenylyl sulfate. ATP + Adenylyl sulfate <=> ADP + 3'-Phosphoadenylyl sulfate (R00509, EC 2.7.1.25). Catalysed by adenylylsulfate kinase: Ssed_2957, Ssed_2985.
3) 3'-Phosphoadenylyl sulfate => Sulfite. Thioredoxin + 3'-Phosphoadenylyl sulfate <=> Thioredoxin disulfide + Sulfite + Adenosine 3',5'-bisphosphate (R02021, EC 1.8.4.8). Catalysed by phosphoadenosine phosphosulfate reductase: Ssed_3805.
4) Sulfite <=> Hydrogen sulfide. Hydrogen sulfide + 3 NADP+ + 3 H2O <=> Sulfite + 3 NADPH + 3 H+ (R00858, EC 1.8.1.2). Catalysed by sulfite reductase (NADPH) flavoprotein alpha-component: Ssed_3767, Ssed_3807; sulfite reductase (NADPH) hemoprotein beta-component: Ssed_3806.

Cysteine biosynthesis, serine => cysteine (module M00021, complete in this genome)
1) L-Serine => O-Acetyl-L-serine. L-Serine + Acetyl-CoA <=> O-Acetyl-L-serine + CoA (R00586, EC 2.3.1.30). Catalysed by serine O-acetyltransferase: Ssed_2873, Ssed_4170.
2) O-Acetyl-L-serine + Hydrogen sulfide => L-Cysteine. O-Acetyl-L-serine + Hydrogen sulfide <=> L-Cysteine + Acetate (R00897, EC 2.5.1.47). Catalysed by cysteine synthase: Ssed_0676, Ssed_1721.

Further reactions
3-(Methylthio)propanoyl-CoA => 3-(Methylthio)acryloyl-CoA. 3-(Methylthio)propanoyl-CoA + Acceptor <=> 3-(Methylthio)acryloyl-CoA + Reduced acceptor (R11130, EC 1.3.99.41). Catalysed by 3-(methylsulfanyl)propanoyl-CoA dehydrogenase: Ssed_2292, Ssed_2696.
Hydrogen sulfide => Sulfur. Hydrogen sulfide + 2 Ferricytochrome c <=> Sulfur + 2 Ferrocytochrome c + 2 H+ (R09499, EC 1.8.2.3). Catalysed by cytochrome subunit of sulfide dehydrogenase: Ssed_1946.
3'-Phosphoadenylyl sulfate => Adenylyl sulfate. 3'-Phosphoadenylyl sulfate + H2O <=> Adenylyl sulfate + Orthophosphate (R00508, EC 3.1.3.7). Catalysed by 3'(2'), 5'-bisphosphate nucleotidase: Ssed_4345.
O-Succinyl-L-homoserine + Hydrogen sulfide => Succinate + L-Homocysteine. O-Succinyl-L-homoserine + Hydrogen sulfide <=> L-Homocysteine + Succinate (R01288, EC 2.5.1.48). Catalysed by cystathionine gamma-synthase: Ssed_4041.
Dimethyl sulfoxide => Dimethyl sulfide. Dimethyl sulfide + Menaquinone + H2O <=> Dimethyl sulfoxide + Menaquinol (R09501, EC 1.8.5.3). Catalysed by anaerobic dimethyl sulfoxide reductase subunit A: Ssed_0229, Ssed_0350, Ssed_0359, Ssed_1307, Ssed_1404, Ssed_2923; anaerobic dimethyl sulfoxide reductase subunit B: Ssed_0230, Ssed_0349, Ssed_0358, Ssed_1308, Ssed_1405, Ssed_2922.
Thiosulfate => Sulfite. Thiosulfate + Cyanide ion <=> Sulfite + Thiocyanate (R01931, EC 2.8.1.1). Catalysed by thiosulfate sulfurtransferase: Ssed_0099; thiosulfate sulfurtransferase: Ssed_0308, Ssed_1612.
Thiosulfate <=> Hydrogen sulfide + Sulfite. Thiosulfate + Menaquinol <=> Sulfite + Hydrogen sulfide + Menaquinone (R10149, EC 1.8.5.5). Catalysed by thiosulfate reductase / polysulfide reductase chain A: Ssed_4047.
Tetrathionate => Thiosulfate. Tetrathionate + 2 e- <=> 2 Thiosulfate (R10150). Catalysed by tetrathionate reductase subunit A: Ssed_3982, Ssed_4208; tetrathionate reductase subunit B: Ssed_3983.
Acrylic acid <=> Propanoate (R13556, EC 1.3.-.-). Catalysed by acrylate reductase flavoprotein subunit: Ssed_0273, Ssed_0344, Ssed_4184; acrylate reductase cytochrome subunit: Ssed_0274, Ssed_0342, Ssed_4179, Ssed_4185.
L-Homoserine => O-Succinyl-L-homoserine. Succinyl-CoA + L-Homoserine <=> CoA + O-Succinyl-L-homoserine (R01777, EC 2.3.1.46). Catalysed by homoserine O-succinyltransferase/O-acetyltransferase: Ssed_1472.

Compounds on the reference map, across all species
Acetate; Succinate; 3'-Phosphoadenylyl sulfate; Adenosine 3',5'-bisphosphate; Sulfate; L-Serine; L-Methionine; Acetaldehyde; Sulfur; Sulfite; L-Cysteine; L-Homocysteine; Propanoate; Adenylyl sulfate; Taurine; L-Homoserine; Hydrogen sulfide; Thiosulfate; Methanethiol; Acrylic acid; Dimethyl sulfide; Propenoyl-CoA; O-Acetyl-L-serine; 3-Hydroxypropanoate; O-Succinyl-L-homoserine; 4-Methylthio-2-oxobutanoic acid; Trithionate; Tetrathionate; S-Methyl-L-methionine; 2-(Methylthio)ethanesulfonate; S,S-Dimethyl-beta-propiothetin; 3-(Methylthio)propanoate; Dimethyl sulfone; Dimethyl sulfoxide; Methanesulfonic acid; Alkanesulfonate; S-Sulfanylglutathione; Polysulfide; 3-(Methylthio)propanoyl-CoA; 3-(Methylthio)acryloyl-CoA; (2R)-2-Hydroxy-4-(methylsulfanyl)butanoate; (2R)-4-(Dimethylsulfaniumyl)-2-hydroxybutanoate; Protein-trisulfide; 3-Aminopropyl(dimethyl)sulfanium; 3-Dimethylsulfoniopropionaldehyde

Modules complete in this genome
Cysteine biosynthesis, serine => cysteine (M00021)
Assimilatory sulfate reduction, sulfate => H2S (M00176)

Related pathways
Glycine, serine and threonine metabolism; Cysteine and methionine metabolism; Propanoate metabolism; Methane metabolism; Other carbon fixation pathways
